Organism: Gossypium raimondii
Source: PlantGSEA

Genes (3):
Gorai.004G015500, Gorai.006G097300, Gorai.013G113500

Gene list: MIRBASE_MIR8740
Predicted targets of miR8740
